# Degradation of flavonoids - Bacillus thuringiensis serovar konkukian 97-27
KEGG pathway btk00946
Organism: Bacillus thuringiensis serovar konkukian 97-27 (Prokaryotes > Bacteria > Bacilli > Bacillus)
The steps and any description are KEGG's general ones. This genome's genes are matched to them by orthology.
Class: Metabolism > Biosynthesis of other secondary metabolites

Flavonoids are polyphenolic compounds with the C6-C3-C6 skeleton structure. Natural flavonoids, including their O-glycoside and C-glycoside forms, are synthesized as plant secondary metabolites and thus ubiquitously found in foods of plant origin. Because of the potential health benefits of dietary flavonoids, there has been much interest in characterizing the involvement of gut microbiome and identifying key metabolites and their interactions. For example, equol metabolized from soy products is known to have estrogenic activity.

Reactions:
Rutin => Isoquercitrin. Rutin + H2O <=> Isoquercitrin + beta-L-Rhamnose (R13063, EC 3.2.1.40). Catalysed by alpha-L-rhamnosidase: ramA (BT9727_2019).
Naringin => Naringenin 7-O-beta-D-glucoside. Naringin + H2O <=> Naringenin 7-O-beta-D-glucoside + beta-L-Rhamnose (R13064, EC 3.2.1.40). Catalysed by alpha-L-rhamnosidase: ramA.

Compounds on the reference map, across all species:
Oxaloacetate; Quercetin; Naringenin; 4-Hydroxyphenylacetate; Phloretin; Dihydrokaempferol; 3,4-Dihydroxyphenylacetate; Apigenin; Luteolin; Taxifolin; Phloretate; Phloroglucinol; Isoquercitrin; Rutin; Eriodictyol; Kaempferol; Genistein; Naringenin 7-O-beta-D-glucoside; Genistin; Naringin; Daidzein; Daidzin; 3,4-Dihydroxyphenylpropanoate; Puerarin; 4-Hydroxycinnamoylmethane; Equol; Dihydrogenistein; Alphitonin; Maesopsin; (R)-Dihydrodaidzein; (S)-Dihydrodaidzein; (3S,4R)-Tetrahydrodaidzein; O-Desmethylangolensin; 6'-Hydroxy-O-desmethylangolensin; 3-Hydroxyphloretin; 5,7,8-Trihydroxy-2-(4-hydroxyphenyl)-2,3-dihydro-4H-chromen-4-one; (2E,4E)-2,4-Dihydroxy-4-[6-(4-hydroxyphenyl)-2,4-dioxodihydro-2H-pyran-3(4H)-ylidene]but-2-enoate; 5-(4-Hydroxyphenyl)-3-oxovalero-delta-lactone; 5-Hydroxy-5-(4-hydroxyphenyl)-3-oxopentanoate; 4-Hydroxy-4-(4-hydroxyphenyl)-butan-2-one

Related pathways:
Citrate cycle (TCA cycle)
